Selenocysteinyl-tRNA(Sec) biosynthesis in Methanosarcina flavescens

Class: Aminoacyl-tRNA biosynthesis. Proteins placed by automatic annotation (unreviewed entries).

Sub-pathway: L-seryl-tRNA(Sec) from L-serine and tRNA(Sec)
Step 1 of 1: serine--tRNA ligase (EC 6.1.1.11). Genes: serS (AOB57_002090, A0A660HQ02)
  tRNA(Sec) + L-serine + ATP = L-seryl-tRNA(Sec) + AMP + diphosphate + H(+) [RHEA:42580]
  tRNA(Ser) + L-serine + ATP = L-seryl-tRNA(Ser) + AMP + diphosphate + H(+) [RHEA:12292]
